Pentose and glucuronate interconversions - Buchananella felis
KEGG pathway bfy00040
Organism: Buchananella felis (Prokaryotes > Bacteria > Actinomycetota > Buchananella)
Derived from the reference map by orthology, which does not show that the pathway is active here.
Only part of this genome's gene assignments is listed here.
Class: Metabolism > Carbohydrate metabolism

Reactions:
  D-Ribulose 5-phosphate <=> D-Xylulose 5-phosphate (R01529, EC 5.1.3.1). Catalysed by ribulose-phosphate 3-epimerase: rpe (ABYF36_08745).
